FAD biosynthesis in Marinobacterium marinum

Class: Cofactor biosynthesis. Proteins placed by automatic annotation (unreviewed entries).

Sub-pathway: FAD from FMN
Step 1 of 1: FAD synthase (EC 2.7.7.2); riboflavin kinase (EC 2.7.1.26). Genes: ribF (H1S06_01890, A0A7W2AAK6)
  FMN + ATP + H(+) = FAD + diphosphate [RHEA:17237]
  riboflavin + ATP = FMN + ADP + H(+) [RHEA:14357]
